Pyridoxine 5'-phosphate biosynthesis in Phaeocystidibacter marisrubri

Class: Cofactor biosynthesis. Proteins placed by automatic annotation (unreviewed entries).

Sub-pathway: pyridoxine 5'-phosphate from D-erythrose 4-phosphate
Step 3 of 5: phosphoserine transaminase (EC 2.6.1.52). Genes: serC (F8C82_01080, A0A6L3ZG51)
  O-phospho-L-serine + 2-oxoglutarate = 3-phosphooxypyruvate + L-glutamate [RHEA:14329]
  4-(phosphooxy)-L-threonine + 2-oxoglutarate = (R)-3-hydroxy-2-oxo-4-phosphooxybutanoate + L-glutamate [RHEA:16573]
Step 5 of 5: pyridoxine 5'-phosphate synthase (EC 2.6.99.2). Genes: pdxJ (F8C82_14435, A0A6L3ZCB4)
  3-amino-2-oxopropyl phosphate + 1-deoxy-D-xylulose 5-phosphate = pyridoxine 5'-phosphate + phosphate + 2 H2O + H(+) [RHEA:15265]
